# Vesicle trafficking > anterograde trafficking > Coat protein II (COPII) coatomer machinery > coat protein complex > Sec23/24 cargo adaptor subcomplex > component Sec24

Organism: Marchantia polymorpha
Source: MapMan bin assignment (MapMan store resource 538)

Genes assigned to this bin (2):
- mapoly0009s0042
- mapoly0009s0021

Identifier: 22.1.1.1.3.2
Parent bin: Vesicle trafficking > anterograde trafficking > Coat protein II (COPII) coatomer machinery > coat protein complex > Sec23/24 cargo adaptor subcomplex
